EMBL GEMs Alloactinosynnema iranicum IBRC M 10403: Cysteine Metabolism
Organism: Alloactinosynnema iranicum IBRC M 10403
12 reactions and 19 genes.
The model file names no subsystems; reactions are grouped by the subsystem or pathway that their identifiers have in BiGG, VMH, KEGG or MetaCyc, so a group may be only a fragment of its pathway.

reaction | equation | compartment | EC | gene rule | PMID
Alanyl aminopeptidase (cys-gly) | Cys-Gly + H2O -> L-Cysteine + Glycine | cytosol | 3.4.13.18 | WP_091449384.1 or WP_091454572.1 | -
Cysteine synthase  Thiosulfate | O-Acetyl-L-serine + Reduced thioredoxin + Thiosulfate <-> Acetate + L-Cysteine + H+ + Sulfite + Oxidized thioredoxin | cytosol | 2.5.1.47, 2.5.1.49, 4.2.99.8 | - | -
Cysteine Desulfhydrase | L-Cysteine + H2O -> Hydrogen sulfide + Ammonium + Pyruvate | cytosol | 4.4.1.8 | WP_091447940.1 or WP_091449355.1 or WP_091450957.1 | -
Cysteine synthase | O-Acetyl-L-serine + Hydrogen sulfide -> Acetate + L-Cysteine + H+ | cytosol | 2.5.1.65 | WP_091447915.1 or WP_091453657.1 or WP_091453853.1 or WP_091455917.1 | -
Sulfite reductase  NADPH2 | 5 H+ + 3 NADPH + Sulfite -> 3 H2O + Hydrogen sulfide + 3 NADP+ | cytosol | 1.8.1.2 | - | -
Sulfate adenyltransferase | ATP + GTP + H2O + Sulfate -> Adenosine 5'-phosphosulfate + GDP + Phosphate + Diphosphate | cytosol | 2.7.7.4 | WP_091454092.1 or (WP_091457273.1 and WP_091457274.1) | -
Adenylyl-sulfate kinase | Adenosine 5'-phosphosulfate + ATP -> ADP + H+ + 3'-Phosphoadenylyl sulfate | cytosol | 2.7.1.25 | WP_091457273.1 and WP_091457274.1 | -
Phosphoadenylyl-sulfate reductase (thioredoxin) | 3'-Phosphoadenylyl sulfate + Reduced thioredoxin -> 2 H+ + Adenosine 3',5'-bisphosphate + Sulfite + Oxidized thioredoxin | cytosol | 1.8.4.8 | WP_091453087.1 or WP_091454276.1 or WP_091457270.1 | -
3',5'-bisphosphate nucleotidase | H2O + Adenosine 3',5'-bisphosphate -> AMP + Phosphate | cytosol | 3.1.3.7 | WP_091450418.1 or WP_091457382.1 | -
Serine O-acetyltransferase | Acetyl-CoA + L-Serine <-> O-Acetyl-L-serine + CoA | cytosol | 2.3.1.30 | WP_091450335.1 or WP_091456010.1 | -
O-acetyl-L-serine sulfhydrylase | O-Acetyl-L-serine + Thiosulfate -> Acetate + S-Sulfo-L-cysteine | cytosol | 2.5.1.47 | WP_091453657.1 | -
S-sulfo-L-cysteine sulfite lyase | 2 Reduced glutathione + S-Sulfo-L-cysteine -> L-Cysteine + Oxidized glutathione + H+ + Sulfite | cytosol | - | - | -